16bestgem Fragilariopsis cylindrus, a genome-scale metabolic model of Fragilariopsis cylindrus: subsystems with one or two reactions (part 6 of 9)

1. ATP:4-amino-5-hydroxymethyl-2-methylpyrimidine 5-phosphotransferase
   ATP + 4-amino-2-methyl-5-pyrimidinemethanol → H+ + ADP + 4-amino-2-methyl-5-(phosphooxymethyl)pyrimidine  (cytosol)
   Genes: (FRACYDRAFT_153126 and FRACYDRAFT_161112) or (FRACYDRAFT_199067 and FRACYDRAFT_184738) or (FRACYDRAFT_249311)
2. phosphomethylpyrimidine kinase
   4-amino-2-methyl-5-(phosphooxymethyl)pyrimidine + ATP → ADP + 4-amino-2-methyl-5-(diphosphooxymethyl)pyrimidine  (cytosol)
   Genes: (FRACYDRAFT_153126 and FRACYDRAFT_161112) or (FRACYDRAFT_249311) or (FRACYDRAFT_199067 and FRACYDRAFT_184738)
Subsystem: hydroxymethylpyrimidine salvage

1. ornithine carbamoyltransferase
   L-ornithine + carbamoyl phosphate ⇌ H+ + L-citrulline + phosphate  (cytosol)
   Genes: FRACYDRAFT_268473
Subsystem: L-ornithine degradation II (Stickland reaction)

1. L-Ornithine carboxy-lyase
   H+ + L-ornithine → CO2 + putrescine  (cytosol)
   Genes: (FRACYDRAFT_274844) or (FRACYDRAFT_174417) or (FRACYDRAFT_158588) or (FRACYDRAFT_274777)
Subsystem: superpathway of ornithine degradation

1. L-Ornithine ammonia-lyase(cyclizing)
   L-ornithine → L-proline + ammonium  (cytosol)
   Genes: (FRACYDRAFT_187231) or (FRACYDRAFT_224163)
Subsystem: L-proline biosynthesis II (from arginine)

1. L-Ornithine ammonia-lyase(cyclizing)
   L-ornithine → L-proline + ammonium  (cytosol)
   Genes: (FRACYDRAFT_187231) or (FRACYDRAFT_224163)
Subsystem: L-ornithine degradation I (L-proline biosynthesis)

1. ADC synthase
   chorismate + L-glutamine → 4-amino-4-deoxychorismate + L-glutamate  (cytosol)
   Genes: (FRACYDRAFT_207678) or (FRACYDRAFT_153813)
Subsystem: 4-aminobenzoate biosynthesis

1. ADC synthase
   chorismate + L-glutamine → 4-amino-4-deoxychorismate + L-glutamate  (cytosol)
   Genes: (FRACYDRAFT_207678) or (FRACYDRAFT_153813)
Subsystem: chloramphenicol biosynthesis

1. ATP:pantothenate 4'-phosphotransferase
   (R)-pantothenate + ATP → H+ + (R)-4'-phosphopantothenate + ADP  (cytosol)
   Genes: (FRACYDRAFT_247556 and FRACYDRAFT_270421) or (FRACYDRAFT_205533)
Subsystem: phosphopantothenate biosynthesis II

1. ATP:pantothenate 4'-phosphotransferase
   (R)-pantothenate + ATP → H+ + (R)-4'-phosphopantothenate + ADP  (cytosol)
   Genes: (FRACYDRAFT_247556 and FRACYDRAFT_270421) or (FRACYDRAFT_205533)
Subsystem: superpathway of coenzyme A biosynthesis III (mammals)

1. PEP carboxylase
   phosphoenolpyruvate + hydrogencarbonate → phosphate + oxaloacetate  (cytosol)
   Genes: (FRACYDRAFT_179201) or (FRACYDRAFT_241035 and FRACYDRAFT_259279 and FRACYDRAFT_229638 and FRACYDRAFT_255936) or (FRACYDRAFT_241035 and FRACYDRAFT_229638) or (FRACYDRAFT_259279 and FRACYDRAFT_255936)
2. pyruvate carboxylase
   pyruvate + hydrogencarbonate + ATP → H+ + oxaloacetate + ADP + phosphate  (cytosol)
   Genes: (FRACYDRAFT_183259 and FRACYDRAFT_186955) or (FRACYDRAFT_186955) or (FRACYDRAFT_183259)
Subsystem: Methanobacterium thermoautotrophicum biosynthetic metabolism

1. PEP carboxylase
   phosphoenolpyruvate + hydrogencarbonate → phosphate + oxaloacetate  (cytosol)
   Genes: (FRACYDRAFT_179201) or (FRACYDRAFT_241035 and FRACYDRAFT_259279 and FRACYDRAFT_229638 and FRACYDRAFT_255936) or (FRACYDRAFT_241035 and FRACYDRAFT_229638) or (FRACYDRAFT_259279 and FRACYDRAFT_255936)
2. putative carbonic anhydrase
   hydrogencarbonate + H+ ⇌ CO2 + H2O  (cytosol)
   Genes: (FRACYDRAFT_270577) or (FRACYDRAFT_260956) or (FRACYDRAFT_262982) or (FRACYDRAFT_276598 and FRACYDRAFT_264494) or (FRACYDRAFT_264424)
Subsystem: CO2 fixation into oxaloacetate (anaplerotic)

1. putative glucose-6-phosphate isomerase
   α-D-glucose 6-phosphate ⇌ β-D-fructofuranose 6-phosphate  (cytosol)
   Genes: (FRACYDRAFT_274454 and FRACYDRAFT_291634) or (FRACYDRAFT_139522) or (FRACYDRAFT_240160 and FRACYDRAFT_235074) or (FRACYDRAFT_240160 and FRACYDRAFT_274454 and FRACYDRAFT_291634 and FRACYDRAFT_235074) or (FRACYDRAFT_274454) or (FRACYDRAFT_235074) or (FRACYDRAFT_291634) or (FRACYDRAFT_186177)
Subsystem: sucrose biosynthesis III

1. 3-Phospho-D-glycerate:NAD+ 2-oxidoreductase
   3-phospho-D-glycerate + NAD+ ⇌ H+ + 3-phosphooxypyruvate + NADH  (cytosol)
   Genes: (FRACYDRAFT_181253 and FRACYDRAFT_267482 and FRACYDRAFT_224007) or (FRACYDRAFT_181253 and FRACYDRAFT_224007) or (FRACYDRAFT_195514) or (FRACYDRAFT_267482) or (FRACYDRAFT_224007)
2. phosphoserine aminotransferase
   O-phospho-L-serine + 2-oxoglutarate ⇌ L-glutamate + 3-phosphooxypyruvate  (cytosol)
   Genes: (FRACYDRAFT_195514) or (FRACYDRAFT_261984)
Subsystem: L-cysteine biosynthesis IX (Trichomonas vaginalis)

1. 3-phosphatidyl-1'-glycerol-3'-phosphate synthase
   a CDP-diacylglycerol + sn-glycerol 3-phosphate → CMP + a phosphatidylglycerophosphate + H+  (cytosol)
   Genes: (FRACYDRAFT_162916) or (FRACYDRAFT_244906)
2. PGP phosphatase
   a phosphatidylglycerophosphate + H2O → a phosphatidylglycerol + phosphate  (cytosol)
   Genes: (FRACYDRAFT_185515) or (FRACYDRAFT_163615) or (FRACYDRAFT_204913) or (FRACYDRAFT_161852) or (FRACYDRAFT_179072)
Subsystem: phosphatidylglycerol biosynthesis II (non-plastidic)

1. 3-phosphatidyl-1'-glycerol-3'-phosphate synthase
   a CDP-diacylglycerol + sn-glycerol 3-phosphate → CMP + a phosphatidylglycerophosphate + H+  (cytosol)
   Genes: (FRACYDRAFT_162916) or (FRACYDRAFT_244906)
2. PGP phosphatase
   a phosphatidylglycerophosphate + H2O → a phosphatidylglycerol + phosphate  (cytosol)
   Genes: (FRACYDRAFT_185515) or (FRACYDRAFT_163615) or (FRACYDRAFT_204913) or (FRACYDRAFT_161852) or (FRACYDRAFT_179072)
Subsystem: phosphatidylglycerol biosynthesis I (plastidic)

1. putative membrane phosphoacetylglucosamine mutase
   N-acetyl-D-glucosamine 6-phosphate ⇌ N-acetyl-α-D-glucosamine 1-phosphate  (cytosol)
   Genes: FRACYDRAFT_223740
Subsystem: chitin derivatives degradation

1. phosphate acetyltransferase
   phosphate + acetyl-CoA ⇌ acetyl phosphate + CoA  (cytosol)
   Genes: FRACYDRAFT_188787
Subsystem: sulfolactate degradation II

1. phosphate acetyltransferase
   phosphate + acetyl-CoA ⇌ acetyl phosphate + CoA  (cytosol)
   Genes: FRACYDRAFT_188787
Subsystem: sulfoacetaldehyde degradation I

1. CDPcholine:1,2-diacylglycerol cholinephosphotransferase
   a 1,2-diacyl-sn-glycerol + CDP-choline ⇌ a phosphatidylcholine + CMP + H+  (cytosol)
   Genes: (FRACYDRAFT_157815) or (FRACYDRAFT_164141) or (FRACYDRAFT_180315) or (FRACYDRAFT_157499)
2. phospholipase D/nuclease
   a phosphatidylcholine + H2O → a phosphatidate + choline + H+  (cytosol)
   Genes: (FRACYDRAFT_151604) or (FRACYDRAFT_151604 and FRACYDRAFT_141573) or (FRACYDRAFT_249291) or (FRACYDRAFT_190809)
Subsystem: choline biosynthesis III

1. UDP-N-acetylmuramoyl-L-alanyl-D-glutamyl-meso-2,6-diaminopimelyl-D-alanyl-D-alanine:undecaprenyl-phosphate transferase
   UDP-N-acetyl-α-D-muramoyl-L-alanyl-γ-D-glutamyl-meso-2,6-diaminopimeloyl-D-alanyl-D-alanine + di-trans,octa-cis-undecaprenyl phosphate → Und-PP-Mur2Ac-L-Ala-γ-D-Glu-DAP-D-Ala-D-Ala + UMP  (cytosol)
   Genes: FRACYDRAFT_268264
Subsystem: peptidoglycan biosynthesis I (meso-diaminopimelate containing)

1. CDP-diacylglycerol-L-serine O-phosphatidyltransferase
   a CDP-diacylglycerol + L-serine → CMP + a phosphatidylserine + H+  (cytosol)
   Genes: FRACYDRAFT_267895
2. PS decarboxylase
   a phosphatidylserine + H+ → a phosphatidylethanolamine + CO2  (cytosol)
   Genes: (FRACYDRAFT_244701) or (FRACYDRAFT_208261) or (FRACYDRAFT_209612)
Subsystem: phosphatidylethanolamine biosynthesis I

1. putative chloroplast phosphoglucomutase
   α-D-glucopyranose 1-phosphate ⇌ D-glucopyranose 6-phosphate  (cytosol)
   Genes: (FRACYDRAFT_263231) or (FRACYDRAFT_213392) or (FRACYDRAFT_186177) or (FRACYDRAFT_223740) or (FRACYDRAFT_237597) or (FRACYDRAFT_144910)
Subsystem: CDP-6-deoxy-D-gulose biosynthesis

1. putative chloroplast phosphoglucomutase
   α-D-glucopyranose 1-phosphate ⇌ D-glucopyranose 6-phosphate  (cytosol)
   Genes: (FRACYDRAFT_263231) or (FRACYDRAFT_213392) or (FRACYDRAFT_186177) or (FRACYDRAFT_223740) or (FRACYDRAFT_237597) or (FRACYDRAFT_144910)
Subsystem: starch degradation III

1. putative chloroplast phosphoglucomutase
   α-D-glucopyranose 1-phosphate ⇌ D-glucopyranose 6-phosphate  (cytosol)
   Genes: (FRACYDRAFT_263231) or (FRACYDRAFT_213392) or (FRACYDRAFT_186177) or (FRACYDRAFT_223740) or (FRACYDRAFT_237597) or (FRACYDRAFT_144910)
Subsystem: glucosylglycerol biosynthesis

1. putative chloroplast phosphoglucomutase
   α-D-glucopyranose 1-phosphate ⇌ D-glucopyranose 6-phosphate  (cytosol)
   Genes: (FRACYDRAFT_263231) or (FRACYDRAFT_213392) or (FRACYDRAFT_186177) or (FRACYDRAFT_223740) or (FRACYDRAFT_237597) or (FRACYDRAFT_144910)
Subsystem: starch degradation V

1. Q-cycle
   a plastoquinol [cytosol] + 2 an oxidized plastocyanin [cytosol] + 2 H+ [extracellular] → a plastoquinone [cytosol] + 2 a reduced plastocyanin [cytosol] + 4 H+ [cytosol]
   Genes: (FRACYDRAFT_268792) or (FRACYDRAFT_216240) or (FRACYDRAFT_271239)
2. photosystem I reaction center protein
   hν [cytosol] + a reduced plastocyanin [cytosol] + an oxidized ferredoxin [iron-sulfur] cluster [extracellular] → an oxidized plastocyanin [cytosol] + a reduced ferredoxin [iron-sulfur] cluster [extracellular]
   Genes: FRACYDRAFT_267711
Subsystem: cyclic electron flow

1. PDT-domain-containing protein
   H+ + prephenate ⇌ H2O + CO2 + 3-phenyl-2-oxopropanoate  (cytosol)
   Genes: (FRACYDRAFT_224733 and FRACYDRAFT_230231) or (FRACYDRAFT_140996) or (FRACYDRAFT_238714)
Subsystem: L-phenylalanine biosynthesis III (cytosolic, plants)

1. Prephenate:NAD+ oxidoreductase(decarboxylating)
   prephenate + NAD+ → 3-(4-hydroxyphenyl)pyruvate + CO2 + NADH  (cytosol)
   Genes: FRACYDRAFT_191710 and FRACYDRAFT_140996
Subsystem: 3-dimethylallyl-4-hydroxybenzoate biosynthesis

1. PROPCOASYN-RXN
   propanoyl-CoA + an oxidized electron-transfer flavoprotein + H+ → acryloyl-CoA + a reduced electron-transfer flavoprotein  (cytosol)
   Genes: FRACYDRAFT_209569
2. rxn02261
   3-hydroxypropanoyl-CoA + H2O → H+ + 3-hydroxypropanoate + CoA  (cytosol)
   Genes: FRACYDRAFT_223467
Subsystem: beta-alanine biosynthesis II

1. acetate kinase
   propanoate + ATP ⇌ propanoyl phosphate + ADP  (cytosol)
   Genes: (FRACYDRAFT_264906) or (FRACYDRAFT_232978)
Subsystem: (S)-propane-1,2-diol degradation

1. Porphyromonas-type peptidyl-arginine deiminase
   a [protein]-L-arginine + H2O → a [protein]-L-citrulline + ammonium  (cytosol)
   Genes: FRACYDRAFT_241346
Subsystem: protein citrullination

1. putative ribose-phosphate diphosphokinase
   D-ribose 5-phosphate + ATP ⇌ H+ + 5-phospho-α-D-ribose 1-diphosphate + AMP  (cytosol)
   Genes: (FRACYDRAFT_185615) or (FRACYDRAFT_180661) or (FRACYDRAFT_188245) or (FRACYDRAFT_185594) or (FRACYDRAFT_185615 and FRACYDRAFT_188245)
Subsystem: PRPP biosynthesis

1. ATP:pseudouridine 5'-phosphotransferase
   pseudouridine + ATP → H+ + pseudouridine 5'-phosphate + ADP  (cytosol)
   Genes: (FRACYDRAFT_140928) or (FRACYDRAFT_269123 and FRACYDRAFT_236598)
2. Uracil hydro-lyase (adding D-ribose 5-phosphate)
   D-ribofuranose 5-phosphate + uracil ⇌ H2O + pseudouridine 5'-phosphate  (cytosol)
   Genes: (FRACYDRAFT_140928) or (FRACYDRAFT_197218 and FRACYDRAFT_197171) or (FRACYDRAFT_187773)
Subsystem: pseudouridine degradation

1. photosystem II reaction center psb28 protein
   hν [cytosol] + 2 a plastoquinone [cytosol] + 4 H+ [extracellular] + 2 H2O [cytosol] → 2 a plastoquinol [cytosol] + 4 H+ [cytosol] + dioxygen [cytosol]
   Genes: (FRACYDRAFT_212328) or (FRACYDRAFT_268077) or (FRACYDRAFT_268077 and FRACYDRAFT_164441) or (FRACYDRAFT_151807) or (FRACYDRAFT_172395) or (FRACYDRAFT_223681)
Subsystem: protective electron sinks in the thylakoid membrane (PSII to PTOX)

1. S-Adenosyl-L-methionine:putrescine N-methyltransferase
   S-adenosyl-L-methionine + putrescine → H+ + S-adenosyl-L-homocysteine + N-methylputrescine  (cytosol)
   Genes: FRACYDRAFT_225230 and FRACYDRAFT_165832 and FRACYDRAFT_172086
Subsystem: N-methyl-Δ1-pyrrolinium cation biosynthesis

1. 5-amino-1-(5-phospho-D-ribosyl)imidazole formate-lyase (decarboxylating, 4-amino-2-methyl-5-phosphomethylpyrimidine-forming)
   S-adenosyl-L-methionine + 5-amino-1-(5-phospho-β-D-ribosyl)imidazole → 4-amino-2-methyl-5-(phosphooxymethyl)pyrimidine + 5'-deoxyadenosine + L-methionine + formate + carbon monoxide + 3 H+  (cytosol)
   Genes: FRACYDRAFT_225659
2. phosphomethylpyrimidine kinase
   4-amino-2-methyl-5-(phosphooxymethyl)pyrimidine + ATP → ADP + 4-amino-2-methyl-5-(diphosphooxymethyl)pyrimidine  (cytosol)
   Genes: (FRACYDRAFT_153126 and FRACYDRAFT_161112) or (FRACYDRAFT_249311) or (FRACYDRAFT_199067 and FRACYDRAFT_184738)
Subsystem: 4-amino-2-methyl-5-diphosphomethylpyrimidine biosynthesis

1. pyruvate dehydrogenase
   pyruvate + NAD+ + CoA → acetyl-CoA + CO2 + NADH  (cytosol)
   Genes: (FRACYDRAFT_170993) or (FRACYDRAFT_180836) or (FRACYDRAFT_187383) or (FRACYDRAFT_225175)
Subsystem: superpathway of glycolysis, pyruvate dehydrogenase, TCA, and glyoxylate bypass

1. pyruvate dehydrogenase
   pyruvate + NAD+ + CoA → acetyl-CoA + CO2 + NADH  (cytosol)
   Genes: (FRACYDRAFT_170993) or (FRACYDRAFT_180836) or (FRACYDRAFT_187383) or (FRACYDRAFT_225175)
2. mitochondrial succinyl-CoA synthetase alpha subunit
   CoA + ATP + succinate ⇌ succinyl-CoA + ADP + phosphate  (cytosol)
   Genes: (FRACYDRAFT_276978 and FRACYDRAFT_226444) or (FRACYDRAFT_269015) or (FRACYDRAFT_226444) or (FRACYDRAFT_276978)
Subsystem: pyruvate fermentation to acetate V

1. queuine tRNA-ribosyltransferase
   a guanine34 in tRNA + queuine → a queuosine34 in tRNA + guanine  (cytosol)
   Genes: (FRACYDRAFT_274254) or (FRACYDRAFT_225713)
Subsystem: queuosine biosynthesis II (queuine salvage)

1. ARD-domain-containing protein
   1,2-dihydroxy-5-(methylsulfanyl)pent-1-en-3-one + dioxygen → H+ + 3-(methylsulfanyl)propanoate + formate + carbon monoxide  (cytosol)
   Genes: (FRACYDRAFT_177880) or (FRACYDRAFT_269716 and FRACYDRAFT_224665) or (FRACYDRAFT_278446 and FRACYDRAFT_169745 and FRACYDRAFT_197204 and FRACYDRAFT_200749 and FRACYDRAFT_188013)
Subsystem: 3-methylthiopropanoate biosynthesis

1. (2R)-3-sulfolactate dehydrogenase (NAD+)
   (2R)-3-sulfolactate + NAD+ ⇌ H+ + 3-sulfopyruvate + NADH  (cytosol)
   Genes: FRACYDRAFT_291625 and FRACYDRAFT_287428
2. putative aspartate aminotransferase
   L-cysteate + 2-oxoglutarate ⇌ 3-sulfopyruvate + L-glutamate  (cytosol)
   Genes: (FRACYDRAFT_209612) or (FRACYDRAFT_179232) or (FRACYDRAFT_238714) or (FRACYDRAFT_209612 and FRACYDRAFT_170472) or (FRACYDRAFT_170472) or (FRACYDRAFT_273803) or (FRACYDRAFT_193396)
Subsystem: (R)-cysteate degradation

1. (2R)-3-sulfolactate dehydrogenase (NAD+)
   (2R)-3-sulfolactate + NAD+ ⇌ H+ + 3-sulfopyruvate + NADH  (cytosol)
   Genes: FRACYDRAFT_291625 and FRACYDRAFT_287428
Subsystem: coenzyme M biosynthesis I

1. alpha subunit of nitrile hydratase
   acrylonitrile + H2O → acrylamide  (cytosol)
   Genes: FRACYDRAFT_162294
2. Acrylamidase
   acrylamide + H2O → ammonium + acrylate  (cytosol)
   Genes: (FRACYDRAFT_238828) or (FRACYDRAFT_184778) or (FRACYDRAFT_223732) or (FRACYDRAFT_244829 and FRACYDRAFT_239653) or (FRACYDRAFT_182516)
Subsystem: acrylonitrile degradation I

1. putative succinate dehydrogenase/fumarate reductase iron-sulfur protein
   a menaquinol + fumarate ⇌ a menaquinone + succinate  (cytosol)
   Genes: (FRACYDRAFT_227880 and FRACYDRAFT_287448) or (FRACYDRAFT_173934) or (FRACYDRAFT_271472) or (FRACYDRAFT_237199) or (FRACYDRAFT_196661)
Subsystem: hydrogen to fumarate electron transfer

1. putative succinate dehydrogenase/fumarate reductase iron-sulfur protein
   a menaquinol + fumarate ⇌ a menaquinone + succinate  (cytosol)
   Genes: (FRACYDRAFT_227880 and FRACYDRAFT_287448) or (FRACYDRAFT_173934) or (FRACYDRAFT_271472) or (FRACYDRAFT_237199) or (FRACYDRAFT_196661)
2. RXN-15740
   a menaquinone + sn-glycerol 3-phosphate → a menaquinol + glycerone phosphate  (cytosol)
   Genes: (FRACYDRAFT_276098) or (FRACYDRAFT_182784) or (FRACYDRAFT_207939)
Subsystem: glycerol-3-phosphate to fumarate electron transfer

1. putative succinate dehydrogenase/fumarate reductase iron-sulfur protein
   a menaquinol + fumarate ⇌ a menaquinone + succinate  (cytosol)
   Genes: (FRACYDRAFT_227880 and FRACYDRAFT_287448) or (FRACYDRAFT_173934) or (FRACYDRAFT_271472) or (FRACYDRAFT_237199) or (FRACYDRAFT_196661)
Subsystem: NADH to fumarate electron transfer

1. riboflavin kinase
   ATP + riboflavin → FMN + ADP + H+  (cytosol)
   Genes: (FRACYDRAFT_206510) or (FRACYDRAFT_154081) or (FRACYDRAFT_223970 and FRACYDRAFT_154081) or (FRACYDRAFT_223970) or (FRACYDRAFT_189181 and FRACYDRAFT_254451)
Subsystem: 5,6-dimethylbenzimidazole biosynthesis I (aerobic)

1. riboflavin kinase
   ATP + riboflavin → FMN + ADP + H+  (cytosol)
   Genes: (FRACYDRAFT_206510) or (FRACYDRAFT_154081) or (FRACYDRAFT_223970 and FRACYDRAFT_154081) or (FRACYDRAFT_223970) or (FRACYDRAFT_189181 and FRACYDRAFT_254451)
Subsystem: roseoflavin biosynthesis

1. putative ribokinase
   D-ribofuranose + ATP → D-ribofuranose 5-phosphate + ADP + H+  (cytosol)
   Genes: (FRACYDRAFT_159706) or (FRACYDRAFT_208519) or (FRACYDRAFT_191710) or (FRACYDRAFT_191710 and FRACYDRAFT_140996) or (FRACYDRAFT_269123 and FRACYDRAFT_236598) or (FRACYDRAFT_240071) or (FRACYDRAFT_196000)
Subsystem: ribose phosphorylation

1. Acetyl-CoA:alkane-alpha,omega-diamine N-acetyltransferase
   acetyl-CoA + putrescine → N-acetylputrescine + CoA + H+  (cytosol)
   Genes: FRACYDRAFT_259769 and FRACYDRAFT_235814
Subsystem: putrescine degradation III

1. argininosuccinate synthase
   O-ureido-L-homoserine + L-aspartate + ATP → H+ + canavaninosuccinate + AMP + diphosphate  (cytosol)
   Genes: FRACYDRAFT_207847
2. argininosuccinate lyase
   canavaninosuccinate → L-canavanine + fumarate  (cytosol)
   Genes: (FRACYDRAFT_262171) or (FRACYDRAFT_270426)
Subsystem: canavanine biosynthesis

1. RXN-1025
   a very-long-chain fatty aldehyde → a very long-chain alkane + carbon monoxide  (cytosol)
   Genes: FRACYDRAFT_271888
2. RXNQT-4193
   a very-long-chain fatty alcohol + a long-chain fatty acyl-CoA → a very-long-chain alcohol--long-chain acyl wax ester + CoA  (cytosol)
   Genes: (FRACYDRAFT_242246) or (FRACYDRAFT_276226) or (FRACYDRAFT_232054)
Subsystem: cuticular wax biosynthesis

1. 3-Fumarylpyruvate acylhydrolase
   3-fumarylpyruvate + H2O → H+ + fumarate + pyruvate  (cytosol)
   Genes: FRACYDRAFT_216268
Subsystem: gentisate degradation I

1. 3-Fumarylpyruvate acylhydrolase
   3-fumarylpyruvate + H2O → H+ + fumarate + pyruvate  (cytosol)
   Genes: FRACYDRAFT_216268
Subsystem: 5-nitroanthranilate degradation

1. RXN-18481
   (+)-7-epi-12-hydroxyjasmonoyl-L-isoleucine + H2O → cis-tuberonic acid + L-isoleucine  (cytosol)
   Genes: FRACYDRAFT_186599
2. RXN-10451
   3'-phosphoadenylyl-sulfate + cis-tuberonic acid → adenosine 3',5'-bisphosphate + cis-12-sulfojasmonate + H+  (cytosol)
   Genes: (FRACYDRAFT_260421) or (FRACYDRAFT_274706)
Subsystem: jasmonoyl-L-isoleucine inactivation

1. phosphatidylcholine-serine O-phosphatidyltransferase
   a phosphatidylcholine + L-serine → a phosphatidylserine + choline  (cytosol)
   Genes: FRACYDRAFT_159386
Subsystem: phosphatidylserine biosynthesis I

1. lycopene beta cyclase
   rhodopin → 1'-hydroxy-γ-carotene  (cytosol)
   Genes: FRACYDRAFT_190208 and FRACYDRAFT_183412
Subsystem: myxol-2' fucoside biosynthesis

1. delta-9-desaturase
   palmitoyl-CoA + 2 a ferrocytochrome b5 + dioxygen + 2 H+ → palmitoleoyl-CoA + 2 a ferricytochrome b5 + 2 H2O  (cytosol)
   Genes: (FRACYDRAFT_207407) or (FRACYDRAFT_138896) or (FRACYDRAFT_208053 and FRACYDRAFT_238138 and FRACYDRAFT_267824)
2. RXN-10662
   H2O + palmitoleoyl-CoA → H+ + palmitoleate + CoA  (cytosol)
   Genes: (FRACYDRAFT_260073) or (FRACYDRAFT_242909) or (FRACYDRAFT_215839 and FRACYDRAFT_231887) or (FRACYDRAFT_259065) or (FRACYDRAFT_223432)
Subsystem: palmitoleate biosynthesis IV (fungi and animals)

1. delta-9-desaturase
   palmitoyl-CoA + 2 a ferrocytochrome b5 + dioxygen + 2 H+ → palmitoleoyl-CoA + 2 a ferricytochrome b5 + 2 H2O  (cytosol)
   Genes: (FRACYDRAFT_207407) or (FRACYDRAFT_138896) or (FRACYDRAFT_208053 and FRACYDRAFT_238138 and FRACYDRAFT_267824)
Subsystem: sorgoleone biosynthesis

1. rxn07366
   S-adenosyl-L-methionine + demethylspheroidene → spheroidene + S-adenosyl-L-homocysteine + H+  (cytosol)
   Genes: FRACYDRAFT_269725
Subsystem: spheroidene and spheroidenone biosynthesis

1. putative carboxylesterase
   methyl (indol-3-yl)acetate + H2O → H+ + (indol-3-yl)acetate + methanol  (cytosol)
   Genes: (FRACYDRAFT_188077 and FRACYDRAFT_244061 and FRACYDRAFT_181790) or (FRACYDRAFT_142789) or (FRACYDRAFT_195685) or (FRACYDRAFT_193296)
Subsystem: methyl indole-3-acetate interconversion

1. HHT
   feruloyl-CoA + 16-hydroxypalmitate → CoA + 16-feruloyloxypalmitate  (cytosol)
   Genes: FRACYDRAFT_269453
Subsystem: esterified suberin biosynthesis

1. putative aspartate aminotransferase
   L-phenylalanine + 2-oxoglutarate ⇌ 3-phenyl-2-oxopropanoate + L-glutamate  (cytosol)
   Genes: (FRACYDRAFT_238714) or (FRACYDRAFT_209612) or (FRACYDRAFT_170472) or (FRACYDRAFT_191710 and FRACYDRAFT_140996) or (FRACYDRAFT_209612 and FRACYDRAFT_170472) or (FRACYDRAFT_273803) or (FRACYDRAFT_179232) or (FRACYDRAFT_193396)
Subsystem: L-phenylalanine degradation II (anaerobic)

1. putative aspartate aminotransferase
   L-phenylalanine + 2-oxoglutarate ⇌ 3-phenyl-2-oxopropanoate + L-glutamate  (cytosol)
   Genes: (FRACYDRAFT_238714) or (FRACYDRAFT_209612) or (FRACYDRAFT_170472) or (FRACYDRAFT_191710 and FRACYDRAFT_140996) or (FRACYDRAFT_209612 and FRACYDRAFT_170472) or (FRACYDRAFT_273803) or (FRACYDRAFT_179232) or (FRACYDRAFT_193396)
Subsystem: L-phenylalanine degradation VI (Stickland reaction)

1. phenylethylamine oxidase
   2-phenylethylamine + dioxygen + H2O → phenylacetaldehyde + ammonium + hydrogen peroxide  (cytosol)
   Genes: (FRACYDRAFT_244491) or (FRACYDRAFT_241977) or (FRACYDRAFT_269439) or (FRACYDRAFT_205400) or (FRACYDRAFT_270577) or (FRACYDRAFT_240044 and FRACYDRAFT_261034 and FRACYDRAFT_180908) or (FRACYDRAFT_249558 and FRACYDRAFT_260361) or (FRACYDRAFT_274241 and FRACYDRAFT_200747 and FRACYDRAFT_277819 and FRACYDRAFT_178142)
Subsystem: phenylethylamine degradation I

1. carboxyvinyl-carboxyphosphonate phosphorylmutase
   1-carboxyvinyl carboxyphosphonate → carboxyphosphinopyruvate  (cytosol)
   Genes: FRACYDRAFT_208961
2. carboxyvinyl-carboxyphosphonate phosphorylmutase
   carboxyphosphinopyruvate + H+ → 3-(hydroxyphosphinoyl)pyruvate + CO2  (cytosol)
   Genes: FRACYDRAFT_208961
Subsystem: phosalacine biosynthesis

1. carboxyvinyl-carboxyphosphonate phosphorylmutase
   1-carboxyvinyl carboxyphosphonate → carboxyphosphinopyruvate  (cytosol)
   Genes: FRACYDRAFT_208961
2. carboxyvinyl-carboxyphosphonate phosphorylmutase
   carboxyphosphinopyruvate + H+ → 3-(hydroxyphosphinoyl)pyruvate + CO2  (cytosol)
   Genes: FRACYDRAFT_208961
Subsystem: phosphinothricin tripeptide biosynthesis

1. retinol: NADP+ oxidoreductase
   all-trans-retinol + NADP+ ⇌ NADPH + all-trans-retinal + H+  (cytosol)
   Genes: (FRACYDRAFT_252543) or (FRACYDRAFT_237775) or (FRACYDRAFT_229600 and FRACYDRAFT_268548 and FRACYDRAFT_274926) or (FRACYDRAFT_144249) or (FRACYDRAFT_182659)
2. 11-cis-retinol dehydrogenase
   an 11-cis-retinol-[retinal-binding protein] + NAD+ → NADH + an 11-cis-retinal-[retinal-binding protein] + H+  (cytosol)
   Genes: FRACYDRAFT_160914
Subsystem: the visual cycle I (vertebrates)

1. RXN-10851
   2 S-sulfanylglutathione + a reduced two electron carrier ⇌ bisorganyltrisulfane + hydrogen sulfide + an oxidized electron carrier  (cytosol)
Subsystem: superpathway of sulfide oxidation (Acidithiobacillus ferrooxidans)

1. L-dopa O-methyltransferase
   S-adenosyl-L-methionine + L-dopa → 3-O-methyldopa + S-adenosyl-L-homocysteine + H+  (cytosol)
   Genes: (FRACYDRAFT_214290) or (FRACYDRAFT_196067 and FRACYDRAFT_268190)
Subsystem: L-dopa degradation

1. RXN-11028
   UDP-N-acetyl-α-D-muramoyl-L-alanyl-γ-D-glutamyl-meso-2,6-diaminopimeloyl-D-alanyl-D-alanine + trans,octacis-decaprenyl phosphate → Mur2Ac(oyl-L-Ala-γ-D-Glu-DAP-D-Ala-D-Ala)-PP-Dec + UMP  (cytosol)
   Genes: FRACYDRAFT_268264
Subsystem: peptidoglycan biosynthesis III (mycobacteria)

1. S-Adenosyl-L-methionine:3,4-dihydroxy-trans-cinnamate
   trans-caffeate + S-adenosyl-L-methionine → H+ + ferulate + S-adenosyl-L-homocysteine  (cytosol)
   Genes: FRACYDRAFT_269725
Subsystem: superpathway of scopolin and esculin biosynthesis

1. S-Adenosyl-L-methionine:3,4-dihydroxy-trans-cinnamate
   trans-caffeate + S-adenosyl-L-methionine → H+ + ferulate + S-adenosyl-L-homocysteine  (cytosol)
   Genes: FRACYDRAFT_269725
Subsystem: phenylpropanoids methylation (ice plant)

1. S-Adenosyl-L-methionine:3,4-dihydroxy-trans-cinnamate
   trans-caffeate + S-adenosyl-L-methionine → H+ + ferulate + S-adenosyl-L-homocysteine  (cytosol)
   Genes: FRACYDRAFT_269725
2. S-Adenosyl-L-methionine:3,4-dihydroxy-trans-cinnamate
   S-adenosyl-L-methionine + 5-hydroxyferulate → H+ + sinapate + S-adenosyl-L-homocysteine  (cytosol)
   Genes: FRACYDRAFT_269725
Subsystem: free phenylpropanoid acid biosynthesis

1. Coniferyl aldehyde:NADP+ oxidoreductase (CoA-cinnamoylating)
   H+ + feruloyl-CoA + NADPH → coniferaldehyde + NADP+ + CoA  (cytosol)
   Genes: FRACYDRAFT_216298 and FRACYDRAFT_230532 and FRACYDRAFT_140828 and FRACYDRAFT_249520 and FRACYDRAFT_191127 and FRACYDRAFT_268205 and FRACYDRAFT_231993
2. coniferyl alcohol:NADP+ oxidoreductase
   coniferyl alcohol + NADP+ ⇌ coniferaldehyde + NADPH + H+  (cytosol)
   Genes: (FRACYDRAFT_254526 and FRACYDRAFT_241520) or (FRACYDRAFT_215843 and FRACYDRAFT_235700 and FRACYDRAFT_254526 and FRACYDRAFT_241520) or (FRACYDRAFT_268209)
Subsystem: capsiconiate biosynthesis

1. S-Adenosyl-L-methionine:L-methionine S-methyltransferase
   S-adenosyl-L-methionine + L-selenomethionine → S-adenosyl-L-homocysteine + Se-methyl-Se-L-methionine  (cytosol)
   Genes: FRACYDRAFT_269613
Subsystem: seleno-amino acid detoxification and volatilization II

1. S-Adenosyl-L-methionine:L-methionine S-methyltransferase
   S-adenosyl-L-methionine + L-selenomethionine → S-adenosyl-L-homocysteine + Se-methyl-Se-L-methionine  (cytosol)
   Genes: FRACYDRAFT_269613
Subsystem: seleno-amino acid detoxification and volatilization I

1. 5,6-Dihydrothymine amidohydrolase
   5,6-dihydrothymine + H2O ⇌ 3-(carbamoylamino)-2-methylpropanoate + H+  (cytosol)
   Genes: FRACYDRAFT_268671
2. 3-Ureidoisobutyrate amidohydrolase
   3-(carbamoylamino)-2-methylpropanoate + H2O + 2 H+ → (R)-3-amino-2-methylpropanoate + ammonium + CO2  (cytosol)
   Genes: FRACYDRAFT_186585
Subsystem: thymine degradation

1. L-histidine:4-aminobutanoate ligase (ADP-forming)
   4-aminobutanoate + L-histidine + ATP → H+ + homocarnosine + ADP + phosphate  (cytosol)
   Genes: (FRACYDRAFT_209097) or (FRACYDRAFT_136622)
Subsystem: homocarnosine biosynthesis

1. 3,4-Dihydroxy-trans-cinnamate:CoA ligase (AMP-forming)
   trans-caffeate + CoA + ATP → (E)-caffeoyl-CoA + AMP + diphosphate  (cytosol)
   Genes: (FRACYDRAFT_277566 and FRACYDRAFT_197871) or (FRACYDRAFT_226782)
Subsystem: caffeoylglucarate biosynthesis

1. 3,4-Dihydroxy-trans-cinnamate:CoA ligase (AMP-forming)
   trans-caffeate + CoA + ATP → (E)-caffeoyl-CoA + AMP + diphosphate  (cytosol)
   Genes: (FRACYDRAFT_277566 and FRACYDRAFT_197871) or (FRACYDRAFT_226782)
Subsystem: trans-caffeate degradation (aerobic)

1. D-ribose 5-phosphate,D-glyceraldehyde 3-phosphate pyridoxal 5'-phosphate-lyase
   aldehydo-D-ribose 5-phosphate + D-glyceraldehyde 3-phosphate + L-glutamine → pyridoxal 5'-phosphate + L-glutamate + phosphate + 3 H2O + H+  (cytosol)
   Genes: (FRACYDRAFT_268607) or (FRACYDRAFT_267774) or (FRACYDRAFT_264422)
Subsystem: pyridoxal 5'-phosphate biosynthesis II

1. RXN-11347
   UDP-N-acetyl-α-D-muramoyl-L-alanyl-γ-D-glutamyl-L-lysyl-D-alanine + di-trans,octa-cis-undecaprenyl phosphate → Und-PP-Mur2Ac-L-Ala-γ-D-Glu-L-Lys-D-Ala + UMP  (cytosol)
   Genes: FRACYDRAFT_268264
Subsystem: peptidoglycan biosynthesis V (beta-lactam resistance)

1. ATP:sphinganine 1-phosphotransferase
   a sphingoid base + ATP → a sphingoid 1-phosphate + ADP + H+  (cytosol)
   Genes: FRACYDRAFT_277329
Subsystem: ceramide degradation

1. S-adenosyl-L-methionine:3,4-dihydroxy-trans-cinnamate
   S-adenosyl-L-methionine + 5-hydroxy-coniferaldehyde → H+ + S-adenosyl-L-homocysteine + sinapaldehyde  (cytosol)
   Genes: FRACYDRAFT_269725
Subsystem: ferulate and sinapate biosynthesis

1. RXN-11484
   a pimeloyl-[acp] + L-alanine + H+ → (8S)-8-amino-7-oxononanoate + CO2 + a soluble [acyl-carrier protein]  (cytosol)
   Genes: (FRACYDRAFT_223496) or (FRACYDRAFT_162205) or (FRACYDRAFT_186978) or (FRACYDRAFT_262994)
Subsystem: 8-amino-7-oxononanoate biosynthesis II

1. RXN-11484
   a pimeloyl-[acp] + L-alanine + H+ → (8S)-8-amino-7-oxononanoate + CO2 + a soluble [acyl-carrier protein]  (cytosol)
   Genes: (FRACYDRAFT_223496) or (FRACYDRAFT_162205) or (FRACYDRAFT_186978) or (FRACYDRAFT_262994)
Subsystem: 8-amino-7-oxononanoate biosynthesis I

1. RXN-11484
   a pimeloyl-[acp] + L-alanine + H+ → (8S)-8-amino-7-oxononanoate + CO2 + a soluble [acyl-carrier protein]  (cytosol)
   Genes: (FRACYDRAFT_223496) or (FRACYDRAFT_162205) or (FRACYDRAFT_186978) or (FRACYDRAFT_262994)
Subsystem: 8-amino-7-oxononanoate biosynthesis IV

1. FC lyase
   S-(2E,6E)-farnesyl-L-cysteine + dioxygen + H2O → (2E,6E)-farnesal + L-cysteine + hydrogen peroxide  (cytosol)
   Genes: FRACYDRAFT_249558 and FRACYDRAFT_260361
2. CTP:2-trans,6-trans-farnesol O-phosphotransferase
   CTP + (2E,6E)-farnesol → CDP + (2E,6E)-farnesyl phosphate + H+  (cytosol)
   Genes: (FRACYDRAFT_241099) or (FRACYDRAFT_232561) or (FRACYDRAFT_261204)
Subsystem: farnesylcysteine salvage pathway

1. delta-6 fatty acid desaturase
   a [glycerolipid]-linoleate + dioxygen + 2 a ferrocytochrome b5 + 2 H+ → a [glycerolipid]-γ-linolenate + 2 a ferricytochrome b5 + 2 H2O  (cytosol)
   Genes: (FRACYDRAFT_228533) or (FRACYDRAFT_207407) or (FRACYDRAFT_241272) or (FRACYDRAFT_225029 and FRACYDRAFT_267033)
2. di-homo-γ-linolenate Δ5 desaturase
   a [glycerolipid]-di-homo-γ-linolenate + 2 a ferrocytochrome b5 + dioxygen + 2 H+ → a [glycerolipid]-arachidonate + 2 a ferricytochrome b5 + 2 H2O  (cytosol)
   Genes: (FRACYDRAFT_226788) or (FRACYDRAFT_268672)
Subsystem: arachidonate biosynthesis I (6-desaturase, lower eukaryotes)

1. putative aspartate aminotransferase
   L-cysteate + 2-oxoglutarate ⇌ 3-sulfopyruvate + L-glutamate  (cytosol)
   Genes: (FRACYDRAFT_209612) or (FRACYDRAFT_179232) or (FRACYDRAFT_238714) or (FRACYDRAFT_209612 and FRACYDRAFT_170472) or (FRACYDRAFT_170472) or (FRACYDRAFT_273803) or (FRACYDRAFT_193396)
Subsystem: sulfolactate degradation III

1. putative aspartate aminotransferase
   L-cysteate + 2-oxoglutarate ⇌ 3-sulfopyruvate + L-glutamate  (cytosol)
   Genes: (FRACYDRAFT_209612) or (FRACYDRAFT_179232) or (FRACYDRAFT_238714) or (FRACYDRAFT_209612 and FRACYDRAFT_170472) or (FRACYDRAFT_170472) or (FRACYDRAFT_273803) or (FRACYDRAFT_193396)
Subsystem: coenzyme M biosynthesis II

1. farnesyl diphosphate phosphatase
   (2E,6E)-farnesyl diphosphate + H2O → H+ + (2E,6E)-farnesyl phosphate + phosphate  (cytosol)
   Genes: FRACYDRAFT_181580
Subsystem: juvenile hormone III biosynthesis I

1. pyocyanin hydroxylase
   5-methylphenazine-1-carboxylate + NADH + dioxygen + 2 H+ → pyocyanin + NAD+ + CO2 + H2O  (cytosol)
   Genes: FRACYDRAFT_235324
Subsystem: pyocyanin biosynthesis

1. carotenoid oxygenase
   torulene + dioxygen → 4'-apo-β-carotenal + 3-methylbut-2-enal  (cytosol)
   Genes: (FRACYDRAFT_235358 and FRACYDRAFT_245271) or (FRACYDRAFT_211063)
2. carotenoid oxygenase
   all-trans-3,4-didehydrolycopene → apo-4'-lycopenal  (cytosol)
   Genes: FRACYDRAFT_211063
Subsystem: neurosporaxanthin biosynthesis

1. D-Galactose:NADP+ 1-oxidoreductase
   galactitol + NADP+ ⇌ Galactose + NADPH + H+  (cytosol)
   Genes: FRACYDRAFT_264185
Subsystem: D-galactose degradation IV

1. L-Idonate:NAD oxidoreductase
   L-idonate + NAD+ → 5-dehydro-D-gluconate + NADH + H+  (cytosol)
   Genes: FRACYDRAFT_250885
Subsystem: L-ascorbate degradation IV

1. 1-4 galactosyltransferase
   UDP-α-D-galactose + a β-D-glucosyl-N-acylsphingosine → a lactosylceramide + H+ + UDP  (cytosol)
   Genes: FRACYDRAFT_163538
Subsystem: lacto-series glycosphingolipids biosynthesis

1. 1-4 galactosyltransferase
   UDP-α-D-galactose + a β-D-glucosyl-N-acylsphingosine → a lactosylceramide + H+ + UDP  (cytosol)
   Genes: FRACYDRAFT_163538
2. RXN-18299
   CMP-N-acetyl-β-neuraminate + SSEA-3 → SSEA-4 + CMP + H+  (cytosol)
   Genes: FRACYDRAFT_211609
Subsystem: globo-series glycosphingolipids biosynthesis

1. 1-4 galactosyltransferase
   UDP-α-D-galactose + a β-D-glucosyl-N-acylsphingosine → a lactosylceramide + H+ + UDP  (cytosol)
   Genes: FRACYDRAFT_163538
2. RXN-18287
   CMP-N-acetyl-β-neuraminate + a ganglioside GA1 → CMP + H+ + a ganglioside GM1b  (cytosol)
   Genes: FRACYDRAFT_211609
Subsystem: ganglio-series glycosphingolipids biosynthesis

1. 1-4 galactosyltransferase
   UDP-α-D-galactose + a β-D-glucosyl-N-acylsphingosine → a lactosylceramide + H+ + UDP  (cytosol)
   Genes: FRACYDRAFT_163538
Subsystem: neolacto-series glycosphingolipids biosynthesis

1. UDP-glucose:sterol 3-O-beta-D-glucosyltransferase
   UDP-α-D-glucose + solasodine → UDP + solasodine 3-O-β-D-glucoside + H+  (cytosol)
   Genes: FRACYDRAFT_183040
Subsystem: solasodine glycosylation

1. RG-lyase
   a rhamnogalacturonan type I + H2O → [rhamnogalacturonan I oligosaccharide]-α-L-rhamnose + 4-deoxy-4,5-unsaturated α-D-galactopyranosyluronate-[rhamnogalacturonan I oligosaccharide]  (cytosol)
   Genes: (FRACYDRAFT_236534) or (FRACYDRAFT_212988)
Subsystem: rhamnogalacturonan type I degradation II (bacteria)

1. UDP-6-sulfo-6-deoxyglucose sulfohydrolase
   UDP-α-D-glucose + sulfite + H+ → UDP-α-D-sulfoquinovopyranose + H2O  (cytosol)
   Genes: (FRACYDRAFT_268690) or (FRACYDRAFT_267794 and FRACYDRAFT_222545)
Subsystem: sulfoquinovosyl diacylglycerol biosynthesis

1. DGD1
   UDP-α-D-galactose + a 1,2-diacyl-3-O-(β-D-galactopyranosyl)-sn-glycerol → H+ + an α,β-digalactosyldiacylglycerol + UDP  (cytosol)
   Genes: (FRACYDRAFT_138778 and FRACYDRAFT_138536) or (FRACYDRAFT_194825) or (FRACYDRAFT_138778 and FRACYDRAFT_194825 and FRACYDRAFT_138536) or (FRACYDRAFT_249083)
Subsystem: galactolipid biosynthesis II

1. all-trans-β-apo-10'-carotenal 13,14-cleaving dioxygenase
   all-trans-10'-apo-β-carotenal + dioxygen → 13-apo-β-carotenone + (2E,4E,6E)-4-methylocta-2,4,6-trienedial  (cytosol)
   Genes: (FRACYDRAFT_144345) or (FRACYDRAFT_235358 and FRACYDRAFT_245271)
Subsystem: carotenoid cleavage

1. putative ascorbate peroxidase
   2 L-ascorbate + hydrogen peroxide → L-ascorbate + dehydroascorbate + 2 H2O  (cytosol)
   Genes: (FRACYDRAFT_173923) or (FRACYDRAFT_269869) or (FRACYDRAFT_287495) or (FRACYDRAFT_287484)
2. L-Dehydroascorbate lactonohydrolase
   dehydroascorbate + H2O → 2,3-didehydro-L-gulonate  (cytosol)
Subsystem: L-ascorbate degradation II (bacterial, aerobic)

1. FMNH2:NADP+ oxidoreductase
   FMN + NADPH + 2 H+ → FMNH2 + NADP+  (cytosol)
   Genes: (FRACYDRAFT_257774 and FRACYDRAFT_173405) or (FRACYDRAFT_207169 and FRACYDRAFT_217656)
Subsystem: two-component alkanesulfonate monooxygenase

1. FMNH2:NADP+ oxidoreductase
   FMN + NADPH + 2 H+ → FMNH2 + NADP+  (cytosol)
   Genes: (FRACYDRAFT_257774 and FRACYDRAFT_173405) or (FRACYDRAFT_207169 and FRACYDRAFT_217656)
Subsystem: bacterial bioluminescence

1. ABH8
   S-adenosyl-L-methionine + a carboxymethyluridine34 in tRNA → a 5-(2-methoxy-2-oxoethyl)uridine34 in tRNA + S-adenosyl-L-homocysteine  (cytosol)
   Genes: (FRACYDRAFT_185395 and FRACYDRAFT_161237) or (FRACYDRAFT_246232) or (FRACYDRAFT_185395) or (FRACYDRAFT_161237)
Subsystem: tRNA-uridine 2-thiolation (cytoplasmic)

1. RXN-12520
   a (3E,5Z)-alka-3,5-dienoyl-CoA → a (2E,4E)-2,4-dienoyl-CoA  (cytosol)
   Genes: (FRACYDRAFT_180456 and FRACYDRAFT_273959) or (FRACYDRAFT_273959) or (FRACYDRAFT_180456)
2. enoyl-CoA hydratase/isomerase
   a (3E)-3-enoyl-CoA ⇌ a (2E)-2-enoyl-CoA  (cytosol)
   Genes: FRACYDRAFT_202663
Subsystem: fatty acid beta-oxidation V (unsaturated, odd number, di-isomerase-dependent)

1. MDR
   an all-trans retinol-[cellular-retinol-binding-protein] + NAD+ → an all-trans retinal-[cellular-retinol-binding-protein] + NADH + H+  (cytosol)
   Genes: (FRACYDRAFT_188570 and FRACYDRAFT_195940) or (FRACYDRAFT_160914)
Subsystem: retinoate biosynthesis I

1. cysteine desulfurase
   L-cysteine + an unsulfurated → L-alanine + a sulfurated  (cytosol)
   Genes: (FRACYDRAFT_271242) or (FRACYDRAFT_180351) or (FRACYDRAFT_205484) or (FRACYDRAFT_149227)
Subsystem: L-alanine biosynthesis III

1. 2-methyl-4-amino-5-hydroxymethylpyrimidine-diphosphate:2-(2-carboxy-4-methylthiazol-5-yl)ethyl phosphate 2-methyl-4-aminopyrimidine-5-methenyltransferase
   2-(2-carboxy-4-methylthiazol-5-yl)ethyl phosphate + 4-amino-2-methyl-5-(diphosphooxymethyl)pyrimidine + 2 H+ → thiamine phosphate + CO2 + diphosphate  (cytosol)
   Genes: (FRACYDRAFT_153126 and FRACYDRAFT_161112) or (FRACYDRAFT_249311)
Subsystem: thiamine diphosphate biosynthesis II (Bacillus)

1. 2-methyl-4-amino-5-hydroxymethylpyrimidine-diphosphate:2-(2-carboxy-4-methylthiazol-5-yl)ethyl phosphate 2-methyl-4-aminopyrimidine-5-methenyltransferase
   2-(2-carboxy-4-methylthiazol-5-yl)ethyl phosphate + 4-amino-2-methyl-5-(diphosphooxymethyl)pyrimidine + 2 H+ → thiamine phosphate + CO2 + diphosphate  (cytosol)
   Genes: (FRACYDRAFT_153126 and FRACYDRAFT_161112) or (FRACYDRAFT_249311)
2. thiamine pyrophosphokinase
   thiamine + ATP → H+ + thiamine diphosphate + AMP  (cytosol)
   Genes: (FRACYDRAFT_186232) or (FRACYDRAFT_186707 and FRACYDRAFT_235751) or (FRACYDRAFT_195791 and FRACYDRAFT_246179 and FRACYDRAFT_223000 and FRACYDRAFT_255461 and FRACYDRAFT_246919) or (FRACYDRAFT_235751) or (FRACYDRAFT_160610)
Subsystem: thiamine diphosphate biosynthesis III (Staphylococcus)